Oxidative Phosphorylation in Thermodesulfobacterium geofontis OPF15
Subsystem of EMBL GEMs Thermodesulfobacterium geofontis OPF15, a genome-scale metabolic model of Thermodesulfobacterium geofontis OPF15. It holds 8 reactions and 4 genes.
The model file names no subsystems; reactions are grouped by the subsystem or pathway that their identifiers have in BiGG, VMH, KEGG or MetaCyc, so a group may be only a fragment of its pathway.

1. Hydrogenase (ubiquinone-8: 2 protons) (HYD1)
   2 H+ [cytosol] + H2 [cytosol] + Ubiquinone-8 [cytosol] => Ubiquinol-8 [cytosol] + 2 H+ [extracellular space]
   Genes: WP_013909681.1 and WP_013909682.1

2. Hydrogenase (ubiquinone-8: 2 protons) (periplasm) (HYD1pp)
   2 H+ [cytosol] + H2 [cytosol] + Ubiquinone-8 [cytosol] => Ubiquinol-8 [cytosol] + 2 H+ [periplasm]
   Genes: WP_013909681.1 and WP_013909682.1

3. Hydrogenase (menaquinone8: 2 protons) (periplasm) (HYD2pp)
   2 H+ [cytosol] + H2 [cytosol] + Menaquinone 8 [cytosol] => Menaquinol 8 [cytosol] + 2 H+ [periplasm]
   Genes: WP_013909681.1 and WP_013909682.1

4. Thioredoxin reductase (NADPH) (TRDR), EC 1.8.1.9
   H+ + Nicotinamide adenine dinucleotide phosphate - reduced + Oxidized thioredoxin => Nicotinamide adenine dinucleotide phosphate + Reduced thioredoxin  (cytosol)
   Genes: WP_013910386.1 or WP_013910393.1

5. Dimethyl sulfoxide reductase (Demethylmenaquinol 8) (DMSOR2e)
   2-Demethylmenaquinol 8 [cytosol] + Dimethyl sulfoxide [extracellular space] => 2-Demethylmenaquinone 8 [cytosol] + Dimethyl sulfide [extracellular space] + H2O [extracellular space]

6. Hydrogenase (Demethylmenaquinone-8: 2 protons) (HYD3), EC 1.18.99.1
   2-Demethylmenaquinone 8 [cytosol] + 2 H+ [cytosol] + H2 [cytosol] => 2-Demethylmenaquinol 8 [cytosol] + 2 H+ [extracellular space]
   Genes: WP_013909681.1 and WP_013909682.1

7. Thiosulfate Dehydrogenase Demethylmenaquinol 8  periplasm (TSULDHpp2)
   2-Demethylmenaquinol 8 [cytosol] + 2 H+ [periplasm] + Thiosulfate [periplasm] => 2-Demethylmenaquinone 8 [cytosol] + 2 H+ [cytosol] + Hydrogen sulfide [periplasm] + Sulfite [periplasm]

8. Hydrogenase (Demethylmenaquinone-8: 2 protons) (periplasm) (HYD3pp), EC 1.18.99.1
   2-Demethylmenaquinone 8 [cytosol] + 2 H+ [cytosol] + H2 [cytosol] => 2-Demethylmenaquinol 8 [cytosol] + 2 H+ [periplasm]
   Genes: WP_013909681.1 and WP_013909682.1